Organism: Prauserella sediminis. Proteins placed by automatic annotation (unreviewed entries).

Member: ribonucleoside-diphosphate reductase (EC 1.17.4.1). Genes: FB384_004215 (A0A839XN24), FB384_004216 (A0A839XXT8)
  a 2'-deoxyribonucleoside 5'-diphosphate + [thioredoxin]-disulfide + H2O = a ribonucleoside 5'-diphosphate + [thioredoxin]-dithiol [RHEA:23252]

Pathway: DNA replication (genetic information processing) in Prauserella sediminis.
